L-alanine degradation via dehydrogenase pathway in Cellulomonas gelida

Class: Amino-acid degradation. Proteins placed by automatic annotation (unreviewed entries).

Sub-pathway: NH(3) and pyruvate from L-alanine
Step 1 of 1: alanine dehydrogenase (EC 1.4.1.1). Genes: ald (CGE01nite_02020, A0A4Y3KEU2)
  L-alanine + NAD(+) + H2O = pyruvate + NH4(+) + NADH + H(+) [RHEA:18405]
